Pathway: Fatty acid biosynthesis - Pandoraea commovens
KEGG pathway pcom00061
Organism: Pandoraea commovens (Prokaryotes > Bacteria > Betaproteobacteria > Pandoraea)
The steps and any description are KEGG's general ones. This genome's genes are matched to them by orthology.
Class: Metabolism > Lipid metabolism

Fatty acid biosynthesis, elongation (module M00083, complete in this genome):
(1) Acetyl-[acyl-carrier protein] + Malonyl-[acyl-carrier protein] => Acetoacetyl-[acp]. Acetyl-[acyl-carrier protein] + Malonyl-[acyl-carrier protein] <=> Acetoacetyl-[acp] + CO2 + Acyl-carrier protein (R04355, EC 2.3.1.179). Catalysed by 3-oxoacyl-[acyl-carrier-protein] synthase II: fabF (NTU39_22325).
(2) Acetoacetyl-[acp] <=> (3R)-3-Hydroxybutanoyl-[acyl-carrier protein]. (3R)-3-Hydroxybutanoyl-[acyl-carrier protein] + NADP+ <=> Acetoacetyl-[acp] + NADPH + H+ (R04533, EC 1.1.1.100). Catalysed by 3-oxoacyl-[acyl-carrier protein] reductase: NTU39_07555, NTU39_11470, NTU39_13820, NTU39_13940, NTU39_15500, NTU39_17385, NTU39_19145, NTU39_20495, NTU39_21115, fabG (NTU39_22335).
(3) (3R)-3-Hydroxybutanoyl-[acyl-carrier protein] <=> But-2-enoyl-[acyl-carrier protein]. (3R)-3-Hydroxybutanoyl-[acyl-carrier protein] <=> But-2-enoyl-[acyl-carrier protein] + H2O (R04428, EC 4.2.1.59). Catalysed by 3-hydroxyacyl-[acyl-carrier-protein] dehydratase: fabZ (NTU39_12185).
(4) But-2-enoyl-[acyl-carrier protein] <=> Butyryl-[acp]. Butyryl-[acp] + NAD+ <=> But-2-enoyl-[acyl-carrier protein] + NADH + H+ (R04429, EC 1.3.1.9). Catalysed by enoyl-[acyl-carrier protein] reductase / trans-2-enoyl-CoA reductase (NAD+): fabV (NTU39_19515); enoyl-[acyl-carrier protein] reductase II: NTU39_04410.
(5) Butyryl-[acp] + Malonyl-[acyl-carrier protein] => 3-Oxohexanoyl-[acp]. Butyryl-[acp] + Malonyl-[acyl-carrier protein] <=> 3-Oxohexanoyl-[acp] + CO2 + Acyl-carrier protein (R04952, EC 2.3.1.179). Catalysed by 3-oxoacyl-[acyl-carrier-protein] synthase II: fabF.
(6) 3-Oxohexanoyl-[acp] <=> (3R)-3-Hydroxyhexanoyl-[acyl-carrier protein]. (3R)-3-Hydroxyhexanoyl-[acyl-carrier protein] + NADP+ <=> 3-Oxohexanoyl-[acp] + NADPH + H+ (R04953, EC 1.1.1.100). Catalysed by 3-oxoacyl-[acyl-carrier protein] reductase: NTU39_07555, NTU39_11470, NTU39_13820, NTU39_13940, NTU39_15500, NTU39_17385, NTU39_19145, NTU39_20495, NTU39_21115, fabG.
(7) (3R)-3-Hydroxyhexanoyl-[acyl-carrier protein] <=> trans-Hex-2-enoyl-[acp]. (3R)-3-Hydroxyhexanoyl-[acyl-carrier protein] <=> trans-Hex-2-enoyl-[acp] + H2O (R04954, EC 4.2.1.59). Catalysed by 3-hydroxyacyl-[acyl-carrier-protein] dehydratase: fabZ.
(8) trans-Hex-2-enoyl-[acp] <=> Hexanoyl-[acp]. Hexanoyl-[acp] + NAD+ <=> trans-Hex-2-enoyl-[acp] + NADH + H+ (R04955, EC 1.3.1.9). Catalysed by enoyl-[acyl-carrier protein] reductase / trans-2-enoyl-CoA reductase (NAD+): fabV; enoyl-[acyl-carrier protein] reductase II: NTU39_04410.
(9) Hexanoyl-[acp] + Malonyl-[acyl-carrier protein] => 3-Oxooctanoyl-[acp]. Hexanoyl-[acp] + Malonyl-[acyl-carrier protein] <=> 3-Oxooctanoyl-[acp] + CO2 + Acyl-carrier protein (R04957, EC 2.3.1.179). Catalysed by 3-oxoacyl-[acyl-carrier-protein] synthase II: fabF.
(10) 3-Oxooctanoyl-[acp] <=> (3R)-3-Hydroxyoctanoyl-[acyl-carrier protein]. (3R)-3-Hydroxyoctanoyl-[acyl-carrier protein] + NADP+ <=> 3-Oxooctanoyl-[acp] + NADPH + H+ (R04536, EC 1.1.1.100). Catalysed by 3-oxoacyl-[acyl-carrier protein] reductase: NTU39_07555, NTU39_11470, NTU39_13820, NTU39_13940, NTU39_15500, NTU39_17385, NTU39_19145, NTU39_20495, NTU39_21115, fabG.
(11) (3R)-3-Hydroxyoctanoyl-[acyl-carrier protein] <=> trans-Oct-2-enoyl-[acp]. (3R)-3-Hydroxyoctanoyl-[acyl-carrier protein] <=> trans-Oct-2-enoyl-[acp] + H2O (R04537, EC 4.2.1.59). Catalysed by 3-hydroxyacyl-[acyl-carrier-protein] dehydratase: fabZ.
(12) trans-Oct-2-enoyl-[acp] <=> Octanoyl-[acp]. Octanoyl-[acp] + NAD+ <=> trans-Oct-2-enoyl-[acp] + NADH + H+ (R04958, EC 1.3.1.9). Catalysed by enoyl-[acyl-carrier protein] reductase / trans-2-enoyl-CoA reductase (NAD+): fabV; enoyl-[acyl-carrier protein] reductase II: NTU39_04410.
(13) Octanoyl-[acp] + Malonyl-[acyl-carrier protein] => 3-Oxodecanoyl-[acp]. Octanoyl-[acp] + Malonyl-[acyl-carrier protein] <=> 3-Oxodecanoyl-[acp] + CO2 + Acyl-carrier protein (R04960, EC 2.3.1.179). Catalysed by 3-oxoacyl-[acyl-carrier-protein] synthase II: fabF.
(14) 3-Oxodecanoyl-[acp] <=> (3R)-3-Hydroxydecanoyl-[acyl-carrier protein]. (3R)-3-Hydroxydecanoyl-[acyl-carrier protein] + NADP+ <=> 3-Oxodecanoyl-[acp] + NADPH (R04534, EC 1.1.1.100). Catalysed by 3-oxoacyl-[acyl-carrier protein] reductase: NTU39_07555, NTU39_11470, NTU39_13820, NTU39_13940, NTU39_15500, NTU39_17385, NTU39_19145, NTU39_20495, NTU39_21115, fabG.
(15) (3R)-3-Hydroxydecanoyl-[acyl-carrier protein] <=> trans-Dec-2-enoyl-[acp]. (3R)-3-Hydroxydecanoyl-[acyl-carrier protein] <=> trans-Dec-2-enoyl-[acp] + H2O (R04535, EC 4.2.1.59). Catalysed by 3-hydroxyacyl-[acyl-carrier-protein] dehydratase: fabZ.
(16) trans-Dec-2-enoyl-[acp] <=> Decanoyl-[acp]. Decanoyl-[acp] + NAD+ <=> trans-Dec-2-enoyl-[acp] + NADH + H+ (R04961, EC 1.3.1.9). Catalysed by enoyl-[acyl-carrier protein] reductase / trans-2-enoyl-CoA reductase (NAD+): fabV; enoyl-[acyl-carrier protein] reductase II: NTU39_04410.
(17) Decanoyl-[acp] + Malonyl-[acyl-carrier protein] => 3-Oxododecanoyl-[acp]. Decanoyl-[acp] + Malonyl-[acyl-carrier protein] <=> 3-Oxododecanoyl-[acp] + CO2 + Acyl-carrier protein (R04963, EC 2.3.1.179). Catalysed by 3-oxoacyl-[acyl-carrier-protein] synthase II: fabF.
(18) 3-Oxododecanoyl-[acp] <=> (3R)-3-Hydroxydodecanoyl-[acyl-carrier protein]. (3R)-3-Hydroxydodecanoyl-[acyl-carrier protein] + NADP+ <=> 3-Oxododecanoyl-[acp] + NADPH + H+ (R04964, EC 1.1.1.100). Catalysed by 3-oxoacyl-[acyl-carrier protein] reductase: NTU39_07555, NTU39_11470, NTU39_13820, NTU39_13940, NTU39_15500, NTU39_17385, NTU39_19145, NTU39_20495, NTU39_21115, fabG.
(19) (3R)-3-Hydroxydodecanoyl-[acyl-carrier protein] <=> trans-Dodec-2-enoyl-[acp]. (3R)-3-Hydroxydodecanoyl-[acyl-carrier protein] <=> trans-Dodec-2-enoyl-[acp] + H2O (R04965, EC 4.2.1.59). Catalysed by 3-hydroxyacyl-[acyl-carrier-protein] dehydratase: fabZ.
(20) trans-Dodec-2-enoyl-[acp] <=> Dodecanoyl-[acyl-carrier protein]. Dodecanoyl-[acyl-carrier protein] + NAD+ <=> trans-Dodec-2-enoyl-[acp] + NADH + H+ (R04724, EC 1.3.1.9). Catalysed by enoyl-[acyl-carrier protein] reductase / trans-2-enoyl-CoA reductase (NAD+): fabV; enoyl-[acyl-carrier protein] reductase II: NTU39_04410.
(21) Dodecanoyl-[acyl-carrier protein] + Malonyl-[acyl-carrier protein] => 3-Oxotetradecanoyl-[acp]. Dodecanoyl-[acyl-carrier protein] + Malonyl-[acyl-carrier protein] <=> 3-Oxotetradecanoyl-[acp] + CO2 + Acyl-carrier protein (R04726, EC 2.3.1.179). Catalysed by 3-oxoacyl-[acyl-carrier-protein] synthase II: fabF.
(22) 3-Oxotetradecanoyl-[acp] <=> (3R)-3-Hydroxytetradecanoyl-[acyl-carrier protein]. (3R)-3-Hydroxytetradecanoyl-[acyl-carrier protein] + NADP+ <=> 3-Oxotetradecanoyl-[acp] + NADPH + H+ (R04566, EC 1.1.1.100). Catalysed by 3-oxoacyl-[acyl-carrier protein] reductase: NTU39_07555, NTU39_11470, NTU39_13820, NTU39_13940, NTU39_15500, NTU39_17385, NTU39_19145, NTU39_20495, NTU39_21115, fabG.
(23) (3R)-3-Hydroxytetradecanoyl-[acyl-carrier protein] <=> trans-Tetradec-2-enoyl-[acp]. (3R)-3-Hydroxytetradecanoyl-[acyl-carrier protein] <=> trans-Tetradec-2-enoyl-[acp] + H2O (R04568, EC 4.2.1.59). Catalysed by 3-hydroxyacyl-[acyl-carrier-protein] dehydratase: fabZ.
(24) trans-Tetradec-2-enoyl-[acp] <=> Tetradecanoyl-[acp]. Tetradecanoyl-[acp] + NAD+ <=> trans-Tetradec-2-enoyl-[acp] + NADH + H+ (R04966, EC 1.3.1.9). Catalysed by enoyl-[acyl-carrier protein] reductase / trans-2-enoyl-CoA reductase (NAD+): fabV; enoyl-[acyl-carrier protein] reductase II: NTU39_04410.
(25) Tetradecanoyl-[acp] + Malonyl-[acyl-carrier protein] => 3-Oxohexadecanoyl-[acp]. Tetradecanoyl-[acp] + Malonyl-[acyl-carrier protein] <=> 3-Oxohexadecanoyl-[acp] + CO2 + Acyl-carrier protein (R04968, EC 2.3.1.179). Catalysed by 3-oxoacyl-[acyl-carrier-protein] synthase II: fabF.
(26) 3-Oxohexadecanoyl-[acp] <=> (3R)-3-Hydroxypalmitoyl-[acyl-carrier protein]. (3R)-3-Hydroxypalmitoyl-[acyl-carrier protein] + NADP+ <=> 3-Oxohexadecanoyl-[acp] + NADPH + H+ (R04543, EC 1.1.1.100). Catalysed by 3-oxoacyl-[acyl-carrier protein] reductase: NTU39_07555, NTU39_11470, NTU39_13820, NTU39_13940, NTU39_15500, NTU39_17385, NTU39_19145, NTU39_20495, NTU39_21115, fabG.
(27) (3R)-3-Hydroxypalmitoyl-[acyl-carrier protein] <=> trans-Hexadec-2-enoyl-[acp]. (3R)-3-Hydroxypalmitoyl-[acyl-carrier protein] <=> trans-Hexadec-2-enoyl-[acp] + H2O (R04544, EC 4.2.1.59). Catalysed by 3-hydroxyacyl-[acyl-carrier-protein] dehydratase: fabZ.
(28) trans-Hexadec-2-enoyl-[acp] <=> Hexadecanoyl-[acp]. Hexadecanoyl-[acp] + NAD+ <=> trans-Hexadec-2-enoyl-[acp] + NADH + H+ (R04969, EC 1.3.1.9). Catalysed by enoyl-[acyl-carrier protein] reductase / trans-2-enoyl-CoA reductase (NAD+): fabV; enoyl-[acyl-carrier protein] reductase II: NTU39_04410.

Fatty acid biosynthesis, initiation (module M00082, complete in this genome):
(1) Acetyl-CoA <=> Malonyl-CoA. ATP + Acetyl-CoA + HCO3- <=> ADP + Orthophosphate + Malonyl-CoA (R00742, EC 6.4.1.2). Catalysed by acetyl-CoA carboxylase, biotin carboxylase subunit: NTU39_13855, accC (NTU39_23685); acetyl-CoA carboxylase carboxyl transferase subunit alpha: NTU39_10755; acetyl-CoA carboxylase carboxyl transferase subunit beta: accD (NTU39_10625); acetyl-CoA carboxylase biotin carboxyl carrier protein: accB (NTU39_23680).
(2) Malonyl-CoA => Malonyl-[acyl-carrier protein]. Malonyl-CoA + Acyl-carrier protein <=> CoA + Malonyl-[acyl-carrier protein] (R01626, EC 2.3.1.39). Catalysed by [acyl-carrier-protein] S-malonyltransferase: fabD (NTU39_22340).
(3) From the substrate of step 1: Acetyl-CoA => Acetyl-[acyl-carrier protein]. Reaction R01624. No gene is listed for this step.
(4) Acetyl-[acyl-carrier protein] + Malonyl-[acyl-carrier protein] => Acetoacetyl-[acp]. Reaction R04355 (fabF), as in step 1 of module M00083.
Alternative to steps 3-4: Acetyl-CoA + Malonyl-[acyl-carrier protein] => Acetoacetyl-[acp]. Acetyl-CoA + Malonyl-[acyl-carrier protein] <=> Acetoacetyl-[acp] + CoA + CO2 (R10707, EC 2.3.1.180). Catalysed by 3-oxoacyl-[acyl-carrier-protein] synthase III: NTU39_22345.

Further reactions:
Hexadecanoic acid => Palmitoyl-CoA. ATP + Hexadecanoic acid + CoA <=> AMP + Palmitoyl-CoA + Diphosphate (R01280, EC 6.2.1.3). Catalysed by long-chain-fatty-acid---CoA ligase: NTU39_07660, NTU39_15515, NTU39_16925, NTU39_19485, NTU39_21295.
Acyl-[acyl-carrier protein] + Malonyl-[acyl-carrier protein] => 3-Oxoacyl-[acyl-carrier protein]. Acyl-[acyl-carrier protein] + Malonyl-[acyl-carrier protein] <=> 3-Oxoacyl-[acyl-carrier protein] + CO2 + Acyl-carrier protein (R02768, EC 2.3.1.179). Catalysed by 3-oxoacyl-[acyl-carrier-protein] synthase II: fabF.
3-Oxoacyl-[acyl-carrier protein] <=> (3R)-3-Hydroxyacyl-[acyl-carrier protein]. (3R)-3-Hydroxyacyl-[acyl-carrier protein] + NADP+ <=> 3-Oxoacyl-[acyl-carrier protein] + NADPH + H+ (R02767, EC 1.1.1.100). Catalysed by 3-oxoacyl-[acyl-carrier protein] reductase: NTU39_07555, NTU39_11470, NTU39_13820, NTU39_13940, NTU39_15500, NTU39_17385, NTU39_19145, NTU39_20495, NTU39_21115, fabG.
(3R)-3-Hydroxyacyl-[acyl-carrier protein] <=> trans-2,3-Dehydroacyl-[acyl-carrier protein]. (3R)-3-Hydroxyacyl-[acyl-carrier protein] <=> trans-2,3-Dehydroacyl-[acyl-carrier protein] + H2O (R10208, EC 4.2.1.59). Catalysed by 3-hydroxyacyl-[acyl-carrier-protein] dehydratase: fabZ.
trans-2,3-Dehydroacyl-[acyl-carrier protein] <=> Acyl-[acyl-carrier protein]. Acyl-[acyl-carrier protein] + NAD+ <=> trans-2,3-Dehydroacyl-[acyl-carrier protein] + NADH + H+ (R01403, EC 1.3.1.9). Catalysed by enoyl-[acyl-carrier protein] reductase / trans-2-enoyl-CoA reductase (NAD+): fabV; enoyl-[acyl-carrier protein] reductase II: NTU39_04410.
Hexadecanoyl-[acp] + Malonyl-[acyl-carrier protein] => 3-Oxostearoyl-[acp]. Hexadecanoyl-[acp] + Malonyl-[acyl-carrier protein] <=> 3-Oxostearoyl-[acp] + Acyl-carrier protein + CO2 (R07762, EC 2.3.1.179). Catalysed by 3-oxoacyl-[acyl-carrier-protein] synthase II: fabF.
3-Oxostearoyl-[acp] <=> (3R)-3-Hydroxyoctadecanoyl-[acyl-carrier protein]. 3-Oxostearoyl-[acp] + NADPH + H+ <=> (3R)-3-Hydroxyoctadecanoyl-[acyl-carrier protein] + NADP+ (R07763, EC 1.1.1.100). Catalysed by 3-oxoacyl-[acyl-carrier protein] reductase: NTU39_07555, NTU39_11470, NTU39_13820, NTU39_13940, NTU39_15500, NTU39_17385, NTU39_19145, NTU39_20495, NTU39_21115, fabG.
(3R)-3-Hydroxyoctadecanoyl-[acyl-carrier protein] <=> (2E)-Octadecenoyl-[acp]. (3R)-3-Hydroxyoctadecanoyl-[acyl-carrier protein] <=> (2E)-Octadecenoyl-[acp] + H2O (R07764, EC 2.3.1.-, 4.2.1.-). Catalysed by 3-hydroxyacyl-[acyl-carrier-protein] dehydratase: fabZ.
(2E)-Octadecenoyl-[acp] <=> Octadecanoyl-[acyl-carrier protein]. (2E)-Octadecenoyl-[acp] + NADH + H+ <=> Octadecanoyl-[acyl-carrier protein] + NAD+ (R07765, EC 1.3.1.9). Catalysed by enoyl-[acyl-carrier protein] reductase II: NTU39_04410.
Long-chain fatty acid => Long-chain acyl-CoA. ATP + Long-chain fatty acid + CoA <=> AMP + Diphosphate + Long-chain acyl-CoA (R00390, EC 6.2.1.3). Catalysed by long-chain-fatty-acid---CoA ligase: NTU39_07660, NTU39_15515, NTU39_16925, NTU39_19485, NTU39_21295.

Modules complete in this genome:
beta-Oxidation, acyl-CoA synthesis (M00086)
Fatty acid biosynthesis, initiation (M00082)
Fatty acid biosynthesis, elongation (M00083)
